# Cell cycle organisation > DNA replication > preinitiation > origin recognition complex > component ORC4

Organism: Allium sativum
Source: MapMan bin assignment (PLAZA 5.0)

Genes assigned to this bin (1):
- Asa3G03592

Identifier: 13.2.1.1.4
Parent bin: Cell cycle organisation > DNA replication > preinitiation > origin recognition complex
